One subsystem of 16bestgem Saccharina latissima FEMALE, a genome-scale metabolic model of Saccharina latissima: 5 reactions and 14 genes.

- D-sedoheptulose 7-phosphate + D-glyceraldehyde 3-phosphate ⇌ D-ribose 5-phosphate + D-xylulose 5-phosphate in the cytosol. Sedoheptulose-7-phosphate:D-glyceraldehyde-3-phosphate, encoded by (S_latissima_F_contig281_8748_1) or (S_latissima_F_contig281_8764_1) or (S_latissima_F_contig309_9463_1) or (S_latissima_F_contig281_8764_1 and S_latissima_F_contig281_8765_1) or (S_latissima_F_contig598_13751_1).
- D-ribose 5-phosphate ⇌ D-ribulose 5-phosphate in the cytosol. D-Ribose-5-phosphate ketol-isomerase, encoded by (S_latissima_F_contig268_8345_1) or (S_latissima_F_contig850_16392_1) or (S_latissima_F_contig440_11779_1) or (S_latissima_F_contig800_15894_1) or (S_latissima_F_contig268_8345_1 and S_latissima_F_contig800_15894_1).
- D-ribulose 5-phosphate ⇌ D-xylulose 5-phosphate in the cytosol. D-Ribulose-5-phosphate 3-epimerase, encoded by (S_latissima_F_contig373_10663_1) or (S_latissima_F_contig331_9958_1) or (S_latissima_F_contig146_3345_1) or (S_latissima_F_contig331_9958_1 and S_latissima_F_contig373_10663_1).
- D-erythrose 4-phosphate + D-xylulose 5-phosphate ⇌ β-D-fructofuranose 6-phosphate + D-glyceraldehyde 3-phosphate in the cytosol. D-Fructose 6-phosphate:D-glyceraldehyde-3-phosphate glycolaldehyde transferase, encoded by (S_latissima_F_contig281_8764_1) or (S_latissima_F_contig281_8748_1) or (S_latissima_F_contig309_9463_1) or (S_latissima_F_contig281_8764_1 and S_latissima_F_contig281_8765_1) or (S_latissima_F_contig598_13751_1).
- D-sedoheptulose 7-phosphate + D-glyceraldehyde 3-phosphate ⇌ β-D-fructofuranose 6-phosphate + D-erythrose 4-phosphate in the cytosol. Sedoheptulose-7-phosphate:D-glyceraldehyde-3-phosphate, encoded by (S_latissima_F_contig2362_7408_1 and S_latissima_F_contig317_9653_1) or (S_latissima_F_contig2362_7408_1) or (S_latissima_F_contig317_9653_1).

Subsystem: pentose phosphate pathway (non-oxidative branch)